Insect hormone biosynthesis - Conger conger (European conger)
KEGG pathway ccog00981
Organism: Conger conger (European conger) (Eukaryotes > Animals > Fishes > other Teleostei)
Projected from a reference pathway through KEGG orthologs, so not all of it need apply to this organism.
Class: Metabolism > Metabolism of terpenoids and polyketides

[Reactions]
  2-trans,6-trans-Farnesal => Farnesoic acid. 2-trans,6-trans-Farnesal + NAD+ + H2O <=> Farnesoic acid + NADH + H+ (R08146, EC 1.2.1.3). Catalysed by aldehyde dehydrogenase (NAD+): 133107597, 133108646, aldh16a1 (133115053), 133132594, 133132595, 133140119.
  Cholesterol => 7-Dehydrocholesterol. Cholesterol + Oxygen + NADH + H+ <=> 7-Dehydrocholesterol + NAD+ + 2 H2O (R11007, EC 1.14.19.21). Catalysed by cholesterol 7-desaturase: zgc:92275 (133140857).
  Cholesterol => 7-Dehydrocholesterol. Cholesterol + Oxygen + NADPH + H+ <=> 7-Dehydrocholesterol + NADP+ + 2 H2O (R11008, EC 1.14.19.21). Catalysed by cholesterol 7-desaturase: zgc:92275.
